# External stimuli response > light > UV-A/blue light > cryptochrome-mediated photoperception

Organism: Chenopodium quinoa
Source: MapMan bin assignment (PLAZA 5.0)

External stimuli response > light > UV-A/blue light > cryptochrome-mediated photoperception > cryptochrome photoreceptor (CRY) (6):
LOC110706590 LOC110689435 LOC110696294 LOC110718119 LOC110709639 LOC110710348

External stimuli response > light > UV-A/blue light > cryptochrome-mediated photoperception > transcriptional regulator (CIB) (20):
LOC110714058 AUR62018515 LOC110726549 LOC110698454 AUR62026301 LOC110683995 AUR62028856 LOC110686047 AUR62020904 LOC110695486 LOC110687809 LOC110714964 LOC110705102 LOC110721172 AUR62029874 LOC110709935 AUR62025839 LOC110700490 LOC110720001 AUR62034777

Identifier: 26.1.2.1
Parent bin: External stimuli response > light > UV-A/blue light
Child terms with annotated genes: External stimuli response > light > UV-A/blue light > cryptochrome-mediated photoperception > cryptochrome photoreceptor (CRY) (6); External stimuli response > light > UV-A/blue light > cryptochrome-mediated photoperception > transcriptional regulator (CIB) (20)
